A KEGG organism pathway
Organism: Beggiatoa leptomitoformis (Prokaryotes > Bacteria > other Gammaproteobacteria > Beggiatoa)
Derived from the reference map by orthology, which does not show that the pathway is active here.

## Reaction sequence 1 (genes listed for only part of it)
1) Acetyl-CoA + Oxaloacetate <=> Citrate. Citrate + CoA <=> Acetyl-CoA + H2O + Oxaloacetate (R00351, EC 2.3.3.1, 2.3.3.5). Catalysed by citrate synthase: AL038_13740; 2-methylcitrate synthase: prpC (AL038_18035).
2) Citrate <=> cis-Aconitate. Citrate <=> cis-Aconitate + H2O (R01325, EC 4.2.1.3). Catalysed by aconitate hydratase 2 / 2-methylisocitrate dehydratase: acnB (AL038_04950).
3) cis-Aconitate <=> Isocitrate. Isocitrate <=> cis-Aconitate + H2O (R01900, EC 4.2.1.3). Catalysed by aconitate hydratase 2 / 2-methylisocitrate dehydratase: acnB.
4) Isocitrate => Glyoxylate. Isocitrate <=> Succinate + Glyoxylate (R00479, EC 4.1.3.1). Catalysed by isocitrate/methylisocitrate lyase: aceA (AL038_17860).
5) Acetyl-CoA + Glyoxylate => (S)-Malate. (S)-Malate + CoA <=> Acetyl-CoA + H2O + Glyoxylate (R00472, EC 2.3.3.9). Catalysed by malate synthase: aceB (AL038_17865). Alternatively: L-Malyl-CoA <=> Acetyl-CoA + Glyoxylate (R00473, EC 4.1.3.24). Catalysed by malyl-CoA/(S)-citramalyl-CoA lyase: AL038_08990. Then: L-Malyl-CoA + H2O <=> (S)-Malate + CoA (R10612). No gene is listed for this reaction.
6) (S)-Malate <=> Oxaloacetate. (S)-Malate + NAD+ <=> Oxaloacetate + NADH + H+ (R00342, EC 1.1.1.37). Catalysed by malate dehydrogenase: AL038_03325.

## Further reactions
  Acetyl-CoA => Acetoacetyl-CoA. 2 Acetyl-CoA <=> CoA + Acetoacetyl-CoA (R00238, EC 2.3.1.9). Catalysed by acetyl-CoA C-acetyltransferase: AL038_03380, AL038_10000, AL038_13735.
  Acetoacetyl-CoA => (R)-3-Hydroxybutanoyl-CoA. (R)-3-Hydroxybutanoyl-CoA + NADP+ <=> Acetoacetyl-CoA + NADPH + H+ (R01977, EC 1.1.1.36). Catalysed by acetoacetyl-CoA reductase: phbB (AL038_10010).
  (R)-3-Hydroxybutanoyl-CoA => Crotonoyl-CoA. (R)-3-Hydroxybutanoyl-CoA <=> Crotonoyl-CoA + H2O (R03027, EC 4.2.1.55). Catalysed by 3-hydroxybutyryl-CoA dehydratase: AL038_02700.
  L-erythro-3-Methylmalyl-CoA => Propanoyl-CoA + Glyoxylate. Propanoyl-CoA + Glyoxylate <=> L-erythro-3-Methylmalyl-CoA (R00934, EC 4.1.3.24). Catalysed by malyl-CoA/(S)-citramalyl-CoA lyase: AL038_08990.
  D-Ribulose 1,5-bisphosphate => 2-Phosphoglycolate + 3-Phospho-D-glycerate. D-Ribulose 1,5-bisphosphate + Oxygen <=> 3-Phospho-D-glycerate + 2-Phosphoglycolate (R03140, EC 4.1.1.39). Catalysed by ribulose-bisphosphate carboxylase large chain: AL038_00515; ribulose-bisphosphate carboxylase small chain: AL038_00520.
  2-Phosphoglycolate => Glycolate. 2-Phosphoglycolate + H2O <=> Glycolate + Orthophosphate (R01334, EC 3.1.3.18). Catalysed by phosphoglycolate phosphatase: AL038_01555, AL038_17175.
  Glycolate + Oxygen <=> Glyoxylate + Hydrogen peroxide (R00475, EC 1.1.3.15). Catalysed by glycolate dehydrogenase FAD-linked subunit: AL038_06285; glycolate dehydrogenase FAD-binding subunit: glcE (AL038_05275); glycolate dehydrogenase iron-sulfur subunit: glcF (AL038_05280).
  Hydrogen peroxide => Oxygen. 2 Hydrogen peroxide <=> Oxygen + 2 H2O (R00009, EC 1.11.1.6). Catalysed by catalase: AL038_05000.
  Glyoxylate + L-Glutamate => 2-Oxoglutarate + Glycine. Glycine + 2-Oxoglutarate <=> Glyoxylate + L-Glutamate (R00372, EC 2.6.1.-). Catalysed by 2-aminoadipate transaminase: AL038_03370.
  Glyoxylate => Glycine. L-Alanine + Glyoxylate <=> Pyruvate + Glycine (R00369, EC 2.6.1.-). Catalysed by 2-aminoadipate transaminase: AL038_03370.
  Glycine => L-Serine. 5,10-Methylenetetrahydrofolate + Glycine + H2O <=> Tetrahydrofolate + L-Serine (R00945, EC 2.1.2.1). Catalysed by glycine hydroxymethyltransferase: AL038_08775.
  Glycine => Ammonia. Glycine + Tetrahydrofolate + NAD+ <=> 5,10-Methylenetetrahydrofolate + Ammonia + CO2 + NADH + H+ (R01221, EC 1.4.1.27). Catalysed by glycine cleavage system P protein (glycine dehydrogenase) subunit 1: AL038_13345; glycine cleavage system P protein (glycine dehydrogenase) subunit 2: AL038_15510; dihydrolipoyl dehydrogenase: lpdA (AL038_03310), lpdA (AL038_03490); glycine cleavage system T protein (aminomethyltransferase): gcvT (AL038_13355); glycine cleavage system H protein: gcvH (AL038_13350).
  Formate <=> CO2. Formate + NAD+ <=> H+ + CO2 + NADH (R00519, EC 1.17.1.9). Catalysed by formate dehydrogenase major subunit: AL038_10585; formate dehydrogenase iron-sulfur subunit: AL038_10590; formate dehydrogenase subunit delta: AL038_10575; formate dehydrogenase subunit gamma: AL038_10595.
  Glycolate => Glyoxylate. Glycolate + Acceptor <=> Glyoxylate + Reduced acceptor (R00476, EC 1.1.99.14). Catalysed by glycolate dehydrogenase FAD-linked subunit: AL038_06285; glycolate dehydrogenase FAD-binding subunit: glcE; glycolate dehydrogenase iron-sulfur subunit: glcF.
  L-Glutamate => L-Glutamine. ATP + L-Glutamate + Ammonia <=> ADP + Orthophosphate + L-Glutamine (R00253, EC 6.3.1.2). Catalysed by glutamine synthetase: AL038_04035, AL038_17940.
  Acetate => Acetyl-CoA. ATP + Acetate + CoA <=> AMP + Diphosphate + Acetyl-CoA (R00235, EC 6.2.1.1). Catalysed by acetyl-CoA synthetase: acs (AL038_07675).

Name of this pathway: Glyoxylate and dicarboxylate metabolism - Beggiatoa leptomitoformis
KEGG pathway blep00630
Class: Metabolism > Carbohydrate metabolism

## Modules complete in this genome
  Glyoxylate cycle (M00012)
  Glycine cleavage system (M00621)
